Pathway: Sulfur relay system - Coraliomargarita akajimensis
KEGG pathway caa04122
Organism: Coraliomargarita akajimensis (Prokaryotes > Bacteria > Verrucomicrobiota > Coraliomargarita)
Derived from the reference map by orthology, which does not show that the pathway is active here.
Class: Genetic Information Processing > Folding, sorting and degradation

Interactions and regulation (reference wiring, genes placed by orthology):
Caka_0332 [moaD] binds Caka_2699 [moeZR].
Caka_0332 [moaD] activates Caka_0858 [MOCS2B].
Caka_1945 [iscS] activates Caka_2699 [moeZR].

Genes:
Caka_1945: aminotransferase class V [K04487; EC 2.8.1.7]
Caka_1622: tRNA(5-methylaminomethyl-2-thiouridylate)-methyl transferase [K00566; EC 2.8.1.13]
Caka_0858: molybdopterin biosynthesis MoaE protein [K03635; EC 2.8.1.12]
Caka_0337: molybdenum cofactor biosynthesis protein [K03639; EC 4.1.99.22]
Caka_0332: thiamineS protein [K03636]
Caka_2699: UBA/THIF-type NAD/FAD binding protein [K21147; EC 2.7.7.80, 2.7.7.-, 2.8.1.11, 2.8.1.-]
Caka_0334: molybdenum cofactor biosynthesis protein [K03637; EC 4.6.1.17]
